# Quorum sensing - Clavibacter phaseoli
KEGG pathway cpha02024
Organism: Clavibacter phaseoli (Prokaryotes > Bacteria > Actinomycetota > Clavibacter)
Derived from the reference map by orthology, which does not show that the pathway is active here.
Class: Cellular Processes > Cellular community - prokaryotes

## Genes
* FGI33_04305: anthranilate synthase component I [K01657; EC 4.1.3.27]
* FGI33_03745: 3-deoxy-7-phosphoheptulonate synthase class II [K01626; EC 2.5.1.54]
* FGI33_14290: response regulator [K07667]
* FGI33_10220: extracellular solute-binding protein [K02055]
* FGI33_03655: extracellular solute-binding protein [K02055]
* FGI33_03645: ABC transporter permease subunit [K02053]
* FGI33_10225: ABC transporter permease subunit [K02053]
* FGI33_10230: ABC transporter permease [K02053]
* FGI33_03640: ABC transporter ATP-binding protein [K02052]
* FGI33_00450: branched-chain amino acid ABC transporter substrate-binding protein [K01999]
* FGI33_00470: branched-chain amino acid ABC transporter permease [K01997]
* FGI33_00465: branched-chain amino acid ABC transporter permease [K01998]
* FGI33_00460: ABC transporter ATP-binding protein [K01995]
* FGI33_00455: ABC transporter ATP-binding protein [K01996]
* FGI33_01180: long-chain fatty acid--CoA ligase [K01897; EC 6.2.1.3]
* FGI33_03730: long-chain fatty acid--CoA ligase [K01897; EC 6.2.1.3]
* FGI33_06160: long-chain fatty acid--CoA ligase [K01897; EC 6.2.1.3]
* FGI33_06180: AMP-binding protein [K01897; EC 6.2.1.3]
* ribD (FGI33_08480): bifunctional diaminohydroxyphosphoribosylaminopyrimidine deaminase/5-amino-6-(5-phosphoribosylamino)uracil reductase RibD [K11752; EC 3.5.4.26, 1.1.1.193]
* FGI33_05210: ABC transporter ATP-binding protein [K15583]
* FGI33_03320: TIGR04028 family ABC transporter substrate-binding protein [K02035]
* FGI33_05295: peptide ABC transporter substrate-binding protein [K02035]
* FGI33_05830: ABC transporter substrate-binding protein [K02035]
* FGI33_08515: ABC transporter substrate-binding protein [K02035]
* FGI33_09355: ABC transporter substrate-binding protein [K02035]
* FGI33_12270: ABC transporter substrate-binding protein [K02035]
* FGI33_03325: ABC transporter permease [K02033]
* FGI33_05220: ABC transporter permease [K02033]
* FGI33_05290: ABC transporter permease [K02033]
* FGI33_05835: ABC transporter permease [K02033]
* FGI33_07160: ABC transporter permease [K02033]
* FGI33_12275: ABC transporter permease [K02033]
* FGI33_03330: ABC transporter permease [K02034]
* FGI33_05215: ABC transporter permease [K02034]
* FGI33_05285: ABC transporter permease [K02034]
* FGI33_05840: ABC transporter permease [K02034]
* FGI33_07155: dipeptide/oligopeptide/nickel ABC transporter permease/ATP-binding protein [K02031]
* FGI33_09350: ABC transporter permease [K02034]
* FGI33_12280: ABC transporter permease [K02034]
* FGI33_03335: ABC transporter ATP-binding protein [K02031]
* FGI33_05275: ABC transporter ATP-binding protein [K02031]
* FGI33_05280: ABC transporter ATP-binding protein [K02031]
* FGI33_05845: ABC transporter ATP-binding protein [K02031]
* FGI33_08500: ABC transporter ATP-binding protein [K02031]
* FGI33_09340: ABC transporter ATP-binding protein [K02031]
* FGI33_12285: ABC transporter ATP-binding protein [K02031]
* FGI33_02195: ABC transporter ATP-binding protein [K02031]
* FGI33_05205: ABC transporter ATP-binding protein [K02032]
* FGI33_08505: ATP-binding cassette domain-containing protein [K02032]
* FGI33_09335: ABC transporter ATP-binding protein [K02032]
* yidC (FGI33_13155): membrane protein insertase YidC [K03217]
* yidC (FGI33_10740): membrane protein insertase YidC [K03217]
* secE (FGI33_14105): preprotein translocase subunit SecE [K03073]
* secG (FGI33_04440): preprotein translocase subunit SecG [K03075]
* secY (FGI33_00290): preprotein translocase subunit SecY [K03076]
* yajC (FGI33_04075): preprotein translocase subunit YajC [K03210]
* secA (FGI33_08025): preprotein translocase subunit SecA [K03070; EC 7.4.2.8]
* ftsY (FGI33_06440): signal recognition particle-docking protein FtsY [K03110]
* FGI33_06435: signal recognition particle protein [K03106; EC 3.6.5.4]
* FGI33_10855: phospholipase C, phosphocholine-specific [K01114; EC 3.1.4.3]
